Urea degradation in Streptomyces turgidiscabies Car8

Class: Nitrogen metabolism. Proteins placed by automatic annotation (unreviewed entries).

Sub-pathway: CO(2) and NH(3) from urea (urease route)
Step 1 of 1: urease (EC 3.5.1.5). Genes: ureA_1 (STRTUCAR8_01154, L7FEU4), ureB (STRTUCAR8_01153, L7FF53), ureC (STRTUCAR8_01152, L7FGL7), ureC (STRTUCAR8_10133, L7FHI0), ureA_2 (STRTUCAR8_10132, L7FHI2)
  urea + 2 H2O + H(+) = hydrogencarbonate + 2 NH4(+) [RHEA:20557]
